External stimuli response > pathogen > pattern-triggered immunity (PTI) network > bacterial elicitor response > protein kinase (BSK1)
Cardamine hirsuta, MapMan bin assignment (PLAZA 5.0)

Identifier: 26.9.1.1.2
Parent bin: External stimuli response > pathogen > pattern-triggered immunity (PTI) network > bacterial elicitor response

Genes assigned to this bin (1):
- CARHR243550
